L-leucine degradation in Cladophialophora yegresii CBS 114405

Class: Amino-acid degradation. Proteins placed by automatic annotation (unreviewed entries).

Sub-pathway: (S)-3-hydroxy-3-methylglutaryl-CoA from 3-isovaleryl-CoA
Step 2 of 3: methylcrotonoyl-CoA carboxylase (EC 6.4.1.4). Genes: A1O7_02801 (W9W2U3)
  3-methylbut-2-enoyl-CoA + hydrogencarbonate + ATP = 3-methyl-(2E)-glutaconyl-CoA + ADP + phosphate + H(+) [RHEA:13589]
